FAD biosynthesis in Ketogulonicigenium vulgare WSH-001

Class: Cofactor biosynthesis. Proteins placed by automatic annotation (unreviewed entries).

Sub-pathway: FAD from FMN
Step 1 of 1: FAD synthase (EC 2.7.7.2); riboflavin kinase (EC 2.7.1.26). Genes: ribF (KVU_0460, F9YAC6)
  FMN + ATP + H(+) = FAD + diphosphate [RHEA:17237]
  riboflavin + ATP = FMN + ADP + H(+) [RHEA:14357]
